# Lipid metabolism > lipid degradation > glycerol metabolism > glycerol kinase

Organism: Avicennia marina
Source: MapMan bin assignment (PLAZA 5.0)

Genes assigned to this bin (2):
- MSTRG.11155
- MSTRG.4700

Identifier: 5.7.4.2
Parent bin: Lipid metabolism > lipid degradation > glycerol metabolism
